S-adenosyl-L-methionine biosynthesis in Bacteroides graminisolvens DSM 19988 = JCM 15093

Class: Amino-acid biosynthesis. Proteins placed by automatic annotation (unreviewed entries).

Sub-pathway: S-adenosyl-L-methionine from L-methionine
Step 1 of 1: methionine adenosyltransferase (EC 2.5.1.6). Genes: metK (JCM15093_1064, A0A069D0V2)
  L-methionine + ATP + H2O = S-adenosyl-L-methionine + phosphate + diphosphate [RHEA:21080]
